Pantothenate and CoA biosynthesis in unclassified Ruminococcus (metagenomic species pangenome msp_0434)
Subsystem of Gut microbiome atlas model msp_0434, a genome-scale metabolic model of unclassified Ruminococcus (metagenomic species pangenome msp_0434). It holds 11 reactions.
The model file names no subsystems; reactions are grouped by the subsystem or pathway that their identifiers have in BiGG, VMH, KEGG or MetaCyc, so a group may be only a fragment of its pathway.

- 2 Pyruvate + H+ → CO2 + ALCTT in the cytosol. 2-Acetolactate pyruvate-lyase (carboxylating) (EC 2.2.1.6, 4.1.3.18), no gene assigned.
- NADPH + H+ + ALCTT → NADP + 2,3-Dihydroxy-isovalerate in the cytosol. 2,3-Dihydroxy-3-methylbutanoate:NADP+ oxidoreductase (isomerizing) (EC 1.1.1.86), no gene assigned.
- 2,3-Dihydroxy-isovalerate → H2O + 3-Methyl-2-oxobutanoate in the cytosol. 2,3-Dihydroxy-3-methylbutanoate hydro-lyase (EC 4.2.1.9), no gene assigned.
- ATP + Pantetheine → ADP + Phosphopantetheine in the cytosol. ATP:pantothenate 4'-phosphotransferase (EC 2.7.1.33, 2.7.1.34), no gene assigned.
- ATP + Phosphopantetheine ⇌ PPi + Dephospho-CoA in the cytosol. ATP:pantetheine-4'-phosphate adenylyltransferase (EC 2.7.7.3), no gene assigned.
- ATP + Dephospho-CoA → ADP + CoA in the cytosol. ATP:dephospho-CoA 3'-phosphotransferase (EC 2.7.1.24), no gene assigned.
- H2O + Dephospho-CoA → AMP + Phosphopantetheine in the cytosol. Dephospho-CoA nucleotidohydrolase (EC 3.6.1.9), no gene assigned.
- ATP + N-Pantothenoylcysteine ⇌ ADP + (R)-4'-Phosphopantothenoyl-L-cysteine in the cytosol. ATP:pantothenate 4'-phosphotransferase (EC 2.7.1.33), no gene assigned.
- H+ + (R)-4'-Phosphopantothenoyl-L-cysteine → CO2 + Phosphopantetheine in the cytosol. N-[(R)-4'-Phosphopantothenoyl]-L-cysteine carboxy-lyase (EC 4.1.1.36), no gene assigned.
- CoA + apo-ACP → Adenosine 3-5-bisphosphate + ACP in the cytosol. CoA:apo-[acyl-carrier-protein] pantetheinephosphotransferase (EC 2.7.8.7), no gene assigned.
- ATP + PAN → ADP + 4-phosphopantothenate in the cytosol. ATP:pantothenate 4'-phosphotransferase (EC 2.7.1.33), no gene assigned.